DUMP biosynthesis in Microbispora catharanthi

Class: Pyrimidine metabolism. Proteins placed by automatic annotation (unreviewed entries).

Sub-pathway: dUMP from dCTP
Step 1 of 1: dCTP deaminase (dUMP-forming) (EC 3.5.4.30). Genes: dcd (FH610_041430, A0A5N6AZQ8)
  dCTP + 2 H2O = dUMP + NH4(+) + diphosphate [RHEA:19205]

Sub-pathway: dUMP from dCTP (dUTP route)
Step 2 of 2: dUTP diphosphatase (EC 3.6.1.23). Genes: dut (FH610_013190, A0A5N6BWI1)
  dUTP + H2O = dUMP + diphosphate + H(+) [RHEA:10248]
